Shigellosis - Shigella dysenteriae 1617 (serotype 1)
KEGG pathway sdz05131
Organism: Shigella dysenteriae 1617 (serotype 1) (Prokaryotes > Bacteria > Enterobacteria > Shigella)
Projected from a reference pathway through KEGG orthologs, so not all of it need apply to this organism.
Class: Human Diseases > Infectious disease: bacterial

[Interactions and regulation (reference wiring, genes placed by orthology)]
- Asd1617_06366 [ipgD] activates 1-Phosphatidyl-1D-myo-inositol 5-phosphate.

[Genes]
- Asd1617_06362: Type III secretion system effector protein IpaB [K13285]
- Asd1617_06361: Type III secretion system effector protein IpaC [K13286]
- Asd1617_06360: Type III secretion system effector protein IpaD [K13287]
- Asd1617_06359: Cell invasion protein ipaA [K13284]
- Asd1617_06365: Virulence protein IcsB [K13790]
- Asd1617_06174: Type III secretion system effector protein IpgB2 [K13743]
- Asd1617_06364: Type III secretion system effector protein IpgB1 [K13742]
- Asd1617_06397: Virulence factor autotransporter protein IcsA [K12679]
- Asd1617_06366: Inositol phosphate phosphatase ipgD [K13085; EC 3.1.3.78]
- Asd1617_06391: Cysteine protease-like virA [K12785]
- Asd1617_01408: Flagellin [K02406]
- Asd1617_06262: Hypothetical protein [K23827]
- Asd1617_06408: Hypothetical protein [K23654]
- Asd1617_06291: Type III secretion system effector protein OspG [K13792]
- Asd1617_06357: Invasion plasmid antigen [K23832; EC 3.4.22.-]
- Asd1617_06162: Virulence protein OspF [K13450; EC 4.2.3.-]
- Asd1617_06409: Outer membrane protease [K13520; EC 3.4.23.-]
- Asd1617_01826: Shiga toxin subunit A [K11006]
